MapMan bin: Vesicle trafficking > post-Golgi trafficking > vacuolar protein sorting
Species: Oryza sativa Kitaake
Database: MapMan bin assignment (PLAZA 5.0)
Identifier: 22.3.3
Parent bin: Vesicle trafficking > post-Golgi trafficking
Child terms with annotated genes: Vesicle trafficking > post-Golgi trafficking > vacuolar protein sorting > lytic vacuole sorting receptor (VSR) (7); Vesicle trafficking > post-Golgi trafficking > vacuolar protein sorting > storage vacuole sorting receptor (RMR) (2); Vesicle trafficking > post-Golgi trafficking > vacuolar protein sorting > regulatory factor (COV1) (5)

Vesicle trafficking > post-Golgi trafficking > vacuolar protein sorting > lytic vacuole sorting receptor (VSR) (7):
- OsKitaake03g169200
- OsKitaake04g257500
- OsKitaake06g244200
- OsKitaake07g274700
- OsKitaake10g065100
- OsKitaake11g008500
- OsKitaake12g012200

Vesicle trafficking > post-Golgi trafficking > vacuolar protein sorting > storage vacuole sorting receptor (RMR) (2):
- OsKitaake03g052900
- OsKitaake08g003200

Vesicle trafficking > post-Golgi trafficking > vacuolar protein sorting > regulatory factor (COV1) (5):
OsKitaake02g119000, OsKitaake05g174300, OsKitaake12g129100, OsKitaake05g235500, OsKitaake01g412800
